A KEGG organism pathway
Organism: Scyliorhinus torazame (cloudy catshark) (Eukaryotes > Animals > other Vertebrates > Cartilaginous fishes)
Derived from the reference map by orthology, which does not show that the pathway is active here.
Only part of this genome's gene assignments is listed here.

Interactions and regulation (reference wiring, genes placed by orthology):
- Key: -> activation, -| inhibition, => induced expression, =| repressed expression, --- binding, -+- dissociation, ..> indirect effect, -/- lost interaction, ... state change.
- tead1a => wnt1/140405431 [WNT1]

Genes:
- wnt1 (140405421): wingless-type MMTV integration site family, member 1 [K03209]
- 140405431: wingless-type MMTV integration site family, member 1 [K03209]
- 140386516: serine/threonine-protein phosphatase 2A 65 kDa regulatory subunit A beta isoform-like isoform X1 [K03456]
- ppp2r2d (140393111): serine/threonine-protein phosphatase 2A regulatory subunit B [K04354]
- ppp2r2aa (140396873): serine/threonine-protein phosphatase 2A regulatory subunit B [K04354]
- 140408399: serine/threonine-protein phosphatase 2A regulatory subunit B [K04354]
- 140426748: serine/threonine-protein phosphatase 2A regulatory subunit B [K04354]
- ppp2cb (140408339): serine/threonine-protein phosphatase 2A catalytic subunit [K04382; EC 3.1.3.16]
- 140427023: serine/threonine-protein phosphatase 2A catalytic subunit [K04382; EC 3.1.3.16]
- mapk8a (140403620): mitogen-activated protein kinase 8/9/10 (c-Jun N-terminal kinase) [K04440; EC 2.7.11.24]
- mapk10 (140408702): mitogen-activated protein kinase 8/9/10 (c-Jun N-terminal kinase) [K04440; EC 2.7.11.24]
- 140426960: mitogen-activated protein kinase 8/9/10 (c-Jun N-terminal kinase) [K04440; EC 2.7.11.24]
- smad1 (140408641): mothers against decapentaplegic homolog 1 [K04676]
- 140385910: actin, non-muscle 6.2-like [K05692]
- 140385911: actin, cytoplasmic A3a-like [K05692]
- prkci (140389557): atypical protein kinase C iota type [K06069; EC 2.7.11.13]
- 140396533: MAGUK p55 subfamily member 5 [K06091]
- ywhae1 (140387022): 14-3-3 protein epsilon [K06630]
- tead1a (140384459): transcriptional enhancer factor [K09448]
- tp63 (140389491): tumor protein p63 [K10149]
- 140389677: disks large protein 1 [K12076]
- nf2b (140386762): merlin [K16684]

This pathway is Hippo signaling pathway - fly - Scyliorhinus torazame (cloudy catshark).
KEGG pathway stoz04391
Class: Environmental Information Processing > Signal transduction
